Tetrahydrofolate biosynthesis II

Organism: Quercus lobata
Source: Plant Reactome R-QLO-1119523; GO: tetrahydrofolate biosynthetic process (GO:0046654)

Inferred computationally, by protein orthology, from the curated rice pathway; names of forms and residue numbers follow that pathway's proteins.

Part of: Cofactor biosyntheses

Steps, following the curated links (steps without a link are placed after those that make their inputs):

Step 1. dihydroneopterin aldolase
Reaction: dihydroneopterin → glycolaldehyde + 6-hydroxymethyl-dihydropterin
Takes place in: cytosol
Catalysed by: Homologues of dihydroneopterin aldolase (LOC_OS08G44210.1), dihydroneopterin aldolase activity (EC 4.1.2.25)
Where:
  dihydroneopterin = 7,8-dihydroneopterin
  Homologues of dihydroneopterin aldolase (LOC_OS08G44210.1) = any of LOC115962697, LOC115953550, LOC115976736
Next: step 2

Step 2. 2-amino-4-hydroxy-6-hydroxymethyldihydropteridine pyrophosphokinase
Reaction: 6-hydroxymethyl-dihydropterin + ATP → 2-amino-4-hydroxy-6-hydroxymethyl-7,8-dihydropteridine diphosphate + AMP
Takes place in: cytosol
Catalysed by: Homologues of folic acid synthesis protein (LOC_OS07G42632.1), 2-amino-4-hydroxy-6-hydroxymethyldihydropteridine diphosphokinase activity (EC 2.7.6.3)
Where:
  2-amino-4-hydroxy-6-hydroxymethyl-7,8-dihydropteridine diphosphate = (2-amino-4-hydroxy-7,8-dihydropteridin-6-yl)methyl trihydrogen diphosphate
  Homologues of folic acid synthesis protein (LOC_OS07G42632.1) = any of LOC115977225, QL03p073750
Next: step 3

Step 3. Dihydropteroate synthase
Reaction: ABENZ + 2-amino-4-hydroxy-6-hydroxymethyl-7,8-dihydropteridine diphosphate → 7,8-dihydropteroate + PPi
Takes place in: cytosol
Catalysed by: dihydropteroate synthase, dihydropteroate synthase activity (EC 2.5.1.15)
Where:
  ABENZ = 4-aminobenzoic acid
  7,8-dihydropteroate = 7,8-dihydropteroic acid
  dihydropteroate synthase = any of Homologues of folic acid synthesis protein (LOC_OS07G42632.1), LOC115974437

Step 4. dihydrofolate reductase
Reaction: DHF + NADPH + H+ → NADP+ + THF
Takes place in: cytosol
Catalysed by: dihydrofolate reductase, dihydrofolate reductase activity (EC 1.5.1.3)
Where:
  DHF = dihydrofolate(2-)
  THF = (6S)-5,6,7,8-tetrahydrofolate(2-)
  dihydrofolate reductase = any of QL02p009415, Homologues of bifunctional dihydrofolate reductase-thymidylate synthase (LOC_OS11G29390.1)
  Homologues of bifunctional dihydrofolate reductase-thymidylate synthase (LOC_OS11G29390.1) = any of QL02p009412, QL02p009415
Next: step 6, step 5
Leads on, in another pathway, to: Glycine hydroxymethyltransferase (in Glycine biosynthesis I); Glycine hydroxymethyltransferase II (in Folate polyglutamylation I)

Step 5. tetrahydrofolate synthase
Reaction: ATP + L-Glu + THF → ADP + Pi + THF-L-glutamate
Takes place in: cytosol
Catalysed by: tetrahydrofolate synthase, tetrahydrofolylpolyglutamate synthase activity (EC 6.3.2.17)
Where:
  L-Glu = L-glutamate(1-)
  THF-L-glutamate = 5,6,7,8-tetrahydrofolyl-L-glutamic acid
  tetrahydrofolate synthase = any of Homologues of folylpolyglutamate synthetase (LOC_OS10G35940.1), QL12p032791
  Homologues of folylpolyglutamate synthetase (LOC_OS10G35940.1) = any of LOC115958174, LOC115957818

Step 6. folylpolyglutamate synthetase
Reaction: ATP + a tetrahydrofolate polyglutamate + L-Glu → ADP + Pi + a tetrahydrofolate polyglutamate
Takes place in: cytosol
Catalysed by: tetrahydrofolate synthase, tetrahydrofolylpolyglutamate synthase activity (EC 6.3.2.17)
Follows, from another pathway: Glycine hydroxymethyltransferase (in Glycine biosynthesis I)

Step 7. an N10-formyl-tetrahydrofolate+ADP+phosphate->a tetrahydrofolate polyglutamate+ATP+formate
Reaction: an N10-formyl-tetrahydrofolate + ADP + Pi → a tetrahydrofolate polyglutamate + ATP + HCOOH
Takes place in: cytosol
Catalysed by: THFS
Where:
  HCOOH = formate

Genes (12): LOC115953550, LOC115957818, LOC115958174, LOC115962697, LOC115974437, LOC115976736, LOC115977225, QL02p009412, QL02p009415, QL03p073750, QL12p032791, THFS